A KEGG organism pathway
Organism: Propioniciclava coleopterorum (Prokaryotes > Bacteria > Actinomycetota > Propioniciclava)
Projected from a reference pathway through KEGG orthologs, so not all of it need apply to this organism.

## Reaction sequence 1 (genes listed for only part of it)
(1) Pyruvate + Thiamin diphosphate => 2-(alpha-Hydroxyethyl)thiamine diphosphate. Pyruvate + Thiamin diphosphate <=> 2-(alpha-Hydroxyethyl)thiamine diphosphate + CO2 (R00014, EC 1.2.4.1). Catalysed by pyruvate dehydrogenase E1 component: aceE (G7070_14435).
(2) 2-(alpha-Hydroxyethyl)thiamine diphosphate + Enzyme N6-(lipoyl)lysine <=> [Dihydrolipoyllysine-residue acetyltransferase] S-acetyldihydrolipoyllysine + Thiamin diphosphate (R03270, EC 1.2.4.1). Catalysed by pyruvate dehydrogenase E1 component: aceE.
(3) [Dihydrolipoyllysine-residue acetyltransferase] S-acetyldihydrolipoyllysine <=> Acetyl-CoA + Enzyme N6-(dihydrolipoyl)lysine. Reaction R02569. No gene is listed for this step.
- Alternative to steps 1-3: Pyruvate => Acetyl-CoA. Pyruvate + CoA + NAD+ <=> Acetyl-CoA + CO2 + NADH + H+ (R00209, EC 1.2.1.104). Catalysed by pyruvate dehydrogenase E1 component: aceE; dihydrolipoyl dehydrogenase: lpdA (G7070_16000). Alternatively: 2 Reduced ferredoxin + Acetyl-CoA + CO2 + 2 H+ <=> 2 Oxidized ferredoxin + Pyruvate + CoA (R01196, EC 1.2.7.1, 1.2.7.11). Catalysed by 2-oxoglutarate/2-oxoacid ferredoxin oxidoreductase subunit beta: G7070_03250; pyruvate-ferredoxin/flavodoxin oxidoreductase: nifJ (G7070_10080). Alternatively: Pyruvate + CoA + Oxidized flavodoxin <=> Acetyl-CoA + CO2 + Reduced flavodoxin (R10866, EC 1.2.8.1). Catalysed by pyruvate-ferredoxin/flavodoxin oxidoreductase: nifJ.
(4) Enzyme N6-(dihydrolipoyl)lysine <=> Enzyme N6-(lipoyl)lysine. Enzyme N6-(dihydrolipoyl)lysine + NAD+ <=> Enzyme N6-(lipoyl)lysine + NADH + H+ (R07618, EC 1.8.1.4). Catalysed by dihydrolipoyl dehydrogenase: lpdA.

## Reaction sequence 2
(1) Acetyl-CoA <=> Acetyl phosphate. Acetyl-CoA + Orthophosphate <=> CoA + Acetyl phosphate (R00230, EC 2.3.1.8). Catalysed by phosphate acetyltransferase: pta (G7070_09030).
(2) Acetyl phosphate <=> Acetate. ATP + Acetate <=> ADP + Acetyl phosphate (R00315, EC 2.7.2.1). Catalysed by acetate kinase: G7070_09025.

## Reaction sequence 3
(1) Phosphoenolpyruvate + CO2 => Oxaloacetate. Orthophosphate + Oxaloacetate <=> H2O + Phosphoenolpyruvate + CO2 (R00345, EC 4.1.1.31). Catalysed by phosphoenolpyruvate carboxylase: ppc (G7070_16900).
(2) Oxaloacetate <=> (S)-Malate. (S)-Malate + NAD+ <=> Oxaloacetate + NADH + H+ (R00342, EC 1.1.1.37). Catalysed by malate dehydrogenase: G7070_13270.

## Further reactions
- Pyruvate <=> Phosphoenolpyruvate. ATP + Pyruvate + Orthophosphate <=> AMP + Phosphoenolpyruvate + Diphosphate (R00206, EC 2.7.9.1). Catalysed by pyruvate, orthophosphate dikinase: G7070_04000.
- Phosphoenolpyruvate => Pyruvate. ATP + Pyruvate <=> ADP + Phosphoenolpyruvate (R00200, EC 2.7.1.40). Catalysed by pyruvate kinase: pyk (G7070_12745).
- Acetyl phosphate => Acetate. Acetyl phosphate + H2O <=> Acetate + Orthophosphate (R00317, EC 3.6.1.7). Catalysed by acylphosphatase: G7070_03955.
- Acetyl-CoA + Formate <=> Pyruvate. Acetyl-CoA + Formate <=> CoA + Pyruvate (R00212, EC 2.3.1.54). Catalysed by formate C-acetyltransferase: pflB (G7070_06905).
- Acetyl-CoA => Acetoacetyl-CoA. 2 Acetyl-CoA <=> CoA + Acetoacetyl-CoA (R00238, EC 2.3.1.9). Catalysed by acetyl-CoA C-acetyltransferase: G7070_13090.
- (S)-Malate <=> Pyruvate. (S)-Malate + NAD+ <=> Pyruvate + CO2 + NADH + H+ (R00214, EC 1.1.1.38). Catalysed by malate dehydrogenase (oxaloacetate-decarboxylating): G7070_02605.
- Pyruvate => Oxaloacetate. ATP + Pyruvate + HCO3- <=> ADP + Orthophosphate + Oxaloacetate (R00344, EC 6.4.1.1). Catalysed by pyruvate carboxylase: G7070_07350.
- Acetate <=> Acetyl-CoA. Succinyl-CoA + Acetate <=> Acetyl-CoA + Succinate (R10343, EC 2.8.3.18). Catalysed by succinyl-CoA:acetate CoA-transferase: G7070_10760.
- Acetyl-CoA => Malonyl-CoA. ATP + Acetyl-CoA + HCO3- <=> ADP + Orthophosphate + Malonyl-CoA (R00742, EC 6.4.1.2). Catalysed by acetyl-CoA/propionyl-CoA/long-chain acyl-CoA carboxylase, biotin carboxylase, biotin carboxyl carrier protein: G7070_02415; acetyl-CoA/propionyl-CoA carboxylase carboxyl transferase subunit: G7070_00775.
- Acetyl-CoA <=> Acetate. Acetyl-CoA + Propanoate <=> Acetate + Propanoyl-CoA (R00928, EC 2.8.3.1). Catalysed by propionate CoA-transferase: G7070_01215.
- Acetyl-CoA => alpha-Isopropylmalate. alpha-Isopropylmalate + CoA <=> Acetyl-CoA + 3-Methyl-2-oxobutanoic acid + H2O (R01213, EC 2.3.3.13). Catalysed by 2-isopropylmalate synthase: leuA (G7070_00450), G7070_15170.
- (R)-Lactate => Pyruvate. (R)-Lactate + Acceptor <=> Pyruvate + Reduced acceptor (R00297, EC 1.1.99.6). Catalysed by D-lactate dehydrogenase: G7070_01085.
- Phosphoenolpyruvate => Pyruvate. Nucleoside triphosphate + Pyruvate <=> NDP + Phosphoenolpyruvate (R02320, EC 2.7.1.40). Catalysed by pyruvate kinase: pyk.
- Oxaloacetate <=> Phosphoenolpyruvate. Diphosphate + Oxaloacetate <=> Orthophosphate + Phosphoenolpyruvate + CO2 (R00346, EC 4.1.1.38). Catalysed by phosphoenolpyruvate carboxykinase (diphosphate): G7070_05815.
- Oxaloacetate <=> Phosphoenolpyruvate. GTP + Oxaloacetate <=> GDP + Phosphoenolpyruvate + CO2 (R00431, EC 4.1.1.32). Catalysed by phosphoenolpyruvate carboxykinase (GTP): G7070_09465.
- Oxaloacetate <=> Phosphoenolpyruvate. ITP + Oxaloacetate <=> IDP + Phosphoenolpyruvate + CO2 (R00726, EC 4.1.1.32). Catalysed by phosphoenolpyruvate carboxykinase (GTP): G7070_09465.
- Oxaloacetate => Pyruvate. Oxaloacetate + 2 Sodium cation <=> Pyruvate + CO2 + 2 Sodium cation (R12212, EC 7.2.4.2). Catalysed by carboxybiotin decarboxylase: G7070_13040.
- (S)-Malate <=> Fumarate. (S)-Malate <=> Fumarate + H2O (R01082, EC 4.2.1.2). Catalysed by fumarate hydratase, class I: G7070_07370; fumarate hydratase, class II: fumC (G7070_09775).
- (S)-Lactate <=> Pyruvate. (S)-Lactate + NAD+ <=> Pyruvate + NADH + H+ (R00703, EC 1.1.1.27). Catalysed by L-lactate dehydrogenase: G7070_08745.
- Acetaldehyde <=> Acetyl-CoA. Acetaldehyde + CoA + NAD+ <=> Acetyl-CoA + NADH + H+ (R00228, EC 1.2.1.10). Catalysed by acetaldehyde dehydrogenase: G7070_02145.
- Ethanol <=> Acetaldehyde. Ethanol + NAD+ <=> Acetaldehyde + NADH + H+ (R00754, EC 1.1.1.1). Catalysed by S-(hydroxymethyl)glutathione dehydrogenase / alcohol dehydrogenase: G7070_00200.
- (R)-S-Lactoylglutathione => (R)-Lactate. (R)-S-Lactoylglutathione + H2O <=> Glutathione + (R)-Lactate (R01736, EC 3.1.2.6). Catalysed by hydroxyacylglutathione hydrolase: G7070_16550.

## Compounds on the reference map, across all species
Pyruvate; Acetyl-CoA; Acetate; Oxaloacetate; Succinate; Formate; Thiamin diphosphate; Phosphoenolpyruvate; Malonyl-CoA; Acetaldehyde; Fumarate; (S)-Malate; (S)-Lactate; Acetyl phosphate; (R)-Lactate; Acetoacetyl-CoA; (S)-Lactaldehyde; Ethanol; Methylglyoxal; (R)-Lactaldehyde; (R)-2-Hydroxybutane-1,2,4-tricarboxylate; (R)-2-Ethylmalate; alpha-Isopropylmalate; Acetylenedicarboxylate; (R)-S-Lactoylglutathione; 2-Hydroxyethylenedicarboxylate; 2-(alpha-Hydroxyethyl)thiamine diphosphate; Acetyl adenylate; 2-Propylmalate; Enzyme N6-(lipoyl)lysine; Enzyme N6-(dihydrolipoyl)lysine; [Dihydrolipoyllysine-residue acetyltransferase] S-acetyldihydrolipoyllysine

Name of this pathway: Pyruvate metabolism - Propioniciclava coleopterorum
KEGG pathway prv00620
Class: Metabolism > Carbohydrate metabolism

## Modules complete in this genome
- Phosphate acetyltransferase-acetate kinase pathway, acetyl-CoA => acetate (M00579)
- CAM (Crassulacean acid metabolism), dark (M00168)
- Pyruvate oxidation, pyruvate => acetyl-CoA (M00307)

## Related pathways
- Glycolysis / Gluconeogenesis; Citrate cycle (TCA cycle); Fatty acid biosynthesis; Alanine, aspartate and glutamate metabolism; Glycine, serine and threonine metabolism; Valine, leucine and isoleucine biosynthesis; Lysine biosynthesis; Glyoxylate and dicarboxylate metabolism; Propanoate metabolism; Butanoate metabolism; Nicotinate and nicotinamide metabolism
